Hydrogen sulfide biosynthesis in Sphingomonas ginsenosidimutans

Class: Sulfur metabolism. Proteins placed by automatic annotation (unreviewed entries).

Sub-pathway: sulfite from sulfate
Step 1 of 3: sulfate adenylyltransferase (EC 2.7.7.4). Genes: cysD (COA17_07960, A0A2A4I1H5)
  sulfate + ATP + H(+) = adenosine 5'-phosphosulfate + diphosphate [RHEA:18133]
Step 1 of 3: sulfate adenylyltransferase (EC 2.7.7.4); adenylyl-sulfate kinase (EC 2.7.1.25). Genes: cysN (COA17_07955, A0A2A4HZ03)
  sulfate + ATP + H(+) = adenosine 5'-phosphosulfate + diphosphate [RHEA:18133]
  adenosine 5'-phosphosulfate + ATP = 3'-phosphoadenylyl sulfate + ADP + H(+) [RHEA:24152]
